Polypeptide chain elongation in Galleria mellonella

Class: Protein biosynthesis. Proteins placed by automatic annotation (unreviewed entries).

Other members. Genes: LOC113516660 (A0A6J1WNY7)
